# Slc12a4
Organism: Rattus norvegicus (translated from human by orthology)
Identifier: Q63632
Protein name: Solute carrier family 12 member 4

Regulation collected from pathway and interaction resources:
- Wnk3 inhibits Slc12a4 [SIGNOR; PMID 21613606]
- Signalling regulators without a cited paper, each acts on Slc12a4: Stk39 [PhosphoSite, iPTMnet]
- Phosphorylation at Thr5 by Stk39 [PhosphoSite]
- Phosphorylation at Thr983 by Stk39 [PhosphoSite]
- Binding partners, no direction known: Ap3m1 [HuRI, IntAct; PMID 32296183]; Atf7ip [HPRD, SPIKE; PMID 15231748]